Coenzyme metabolism > NAD/NADP biosynthesis > de-novo pathway > quinolinate synthase
Salvia bowleyana, MapMan bin assignment (PLAZA 5.0)

Identifier: 7.9.1.2
Parent bin: Coenzyme metabolism > NAD/NADP biosynthesis > de-novo pathway

Genes assigned to this bin (2):
- SalBow5G3182
- SalBow5G4295
